# Phenylalanine metabolism - Clavibacter californiensis
KEGG pathway ccaf00360
Organism: Clavibacter californiensis (Prokaryotes > Bacteria > Actinomycetota > Clavibacter)
Derived from the reference map by orthology, which does not show that the pathway is active here.
Only part of this genome's gene assignments is listed here.
Class: Metabolism > Amino acid metabolism

Reactions
- trans-Cinnamate => cis-3-(3-Carboxyethenyl)-3,5-cyclohexadiene-1,2-diol. trans-Cinnamate + Oxygen + NADH + H+ <=> cis-3-(3-Carboxyethenyl)-3,5-cyclohexadiene-1,2-diol + NAD+ (R06783, EC 1.14.12.19). Catalysed by 3-phenylpropionate/trans-cinnamate dioxygenase ferredoxin component: FGD68_11075.
- (3S)-3-Hydroxyadipyl-CoA => 3-Oxoadipyl-CoA. (3S)-3-Hydroxyadipyl-CoA + NAD+ <=> 3-Oxoadipyl-CoA + NADH + H+ (R06941, EC 1.1.1.157). Catalysed by 3-hydroxybutyryl-CoA dehydrogenase: FGD68_02900, FGD68_05940.
- Phenylpropanoate => cis-3-(Carboxy-ethyl)-3,5-cyclo-hexadiene-1,2-diol. Phenylpropanoate + Oxygen + NADH + H+ <=> cis-3-(Carboxy-ethyl)-3,5-cyclo-hexadiene-1,2-diol + NAD+ (R06782, EC 1.14.12.19). Catalysed by 3-phenylpropionate/trans-cinnamate dioxygenase ferredoxin component: FGD68_11075.
- Phenylpyruvate <=> L-Phenylalanine. L-Phenylalanine + 2-Oxoglutarate <=> Phenylpyruvate + L-Glutamate (R00694, EC 2.6.1.1, 2.6.1.9). Catalysed by aspartate aminotransferase: FGD68_01130; histidinol-phosphate aminotransferase: FGD68_02020, FGD68_09940.
- 2-Phenylacetamide => Phenylacetic acid. 2-Phenylacetamide + H2O <=> Phenylacetic acid + Ammonia (R02540, EC 3.5.1.4). Catalysed by amidase: FGD68_00510, FGD68_03430, FGD68_07745.
